Organism: Strongyloides venezuelensis. Proteins placed by automatic annotation (unreviewed entries).

Member: glycine hydroxymethyltransferase (EC 2.1.2.1). Genes: A0A0K0F8U3
  (6R)-5,10-methylene-5,6,7,8-tetrahydrofolate + glycine + H2O = (6S)-5,6,7,8-tetrahydrofolate + L-serine [RHEA:15481]
Member: methylenetetrahydrofolate reductase (NADPH) (EC 1.5.1.53); methylenetetrahydrofolate reductase [NAD(P)H] (EC 1.5.1.20). Genes: A0A0K0FYG5
  (6S)-5-methyl-5,6,7,8-tetrahydrofolate + NADP(+) = (6R)-5,10-methylene-5,6,7,8-tetrahydrofolate + NADPH + H(+) [RHEA:19817]
Member: methenyltetrahydrofolate cyclohydrolase (EC 3.5.4.9); formate--tetrahydrofolate ligase (EC 6.3.4.3). Genes: A0A0K0FXH1
  (6R)-5,10-methenyltetrahydrofolate + H2O = (6R)-10-formyltetrahydrofolate + H(+) [RHEA:23700]
  (6S)-5,6,7,8-tetrahydrofolate + formate + ATP = (6R)-10-formyltetrahydrofolate + ADP + phosphate [RHEA:20221]

Pathway: tetrahydrofolate interconversion (one-carbon metabolism) in Strongyloides venezuelensis.
